Organism: Oryza sativa Japonica Group
Source: MapMan bin assignment (MapMan store resource 541)

Genes assigned to this bin (1):
- LOC4350677 (transportin MOS14)

MapMan bin: Protein translocation > nucleus > nucleocytoplasmic transport > nuclear transport receptor activities > transport karyopherin (TNPO3)
Identifier: 23.5.2.1.14
Parent bin: Protein translocation > nucleus > nucleocytoplasmic transport > nuclear transport receptor activities
